A KEGG organism pathway
Organism: Ralstonia solanacearum PSI07 (Prokaryotes > Bacteria > Betaproteobacteria > Ralstonia)
Derived from the reference map by orthology, which does not show that the pathway is active here.

[Interactions and regulation (reference wiring, genes placed by orthology)]
Sulfate/Thiosulfate is linked to the complex of cysA + cysW + cysT (relation type not given).
Orthophosphate is linked to the complex of pstB + pstA + pstC + pstS (relation type not given).
Tungstate is linked to the complex of RPSI07_0885 [tupC] + RPSI07_0886 [tupB] + RPSI07_1336 [tupA] (relation type not given).
Nitrate/Nitrite/Cyanate is linked to the complex of nasD + nasE + nasF (relation type not given).
L-Glutamine is linked to the complex of glnQ + glnP + glnH (relation type not given).
Capsular polysaccharide is linked to the complex of ctrC + ctrD + ctrB (relation type not given).
Alkanesulfonate is linked to the complex of ssuB/tauB/RPSI07_2178 [ssuB] + ssuC/RPSI07_mp1523 [ssuC]/RPSI07_2177 [ssuC] + ssuA group (ssuA, RPSI07_0049 [ssuA], RPSI07_2179 [ssuA], RPSI07_mp1524 [ssuA]) (relation type not given).
L-Glutamate/L-Aspartate is linked to the complex of gltL + gltJ + gltK + gltI (relation type not given).
Lipo-oligosaccharide is linked to the complex of RPSI07_1455 [nodI] + RPSI07_1454 [nodJ] (relation type not given).
Fe3+ is linked to the complex of RPSI07_0560 [afuC] + RPSI07_0561 [afuB] + RPSI07_0565 [afuA]/RPSI07_0562 [afuA] (relation type not given).
Molybdate is linked to the complex of modC + modB + modA/RPSI07_3182 [modA] (relation type not given).
Lipoprotein is linked to the complex of lolD + lolE (relation type not given).
Lipopolysaccharide is linked to the complex of RPSI07_2997 [lptB] + RPSI07_1057 [lptG] + RPSI07_1058 [lptF] (relation type not given).
Betaine/Choline/L-Proline is linked to RPSI07_0950 [opuC] (relation type not given).
L-Valine/L-Leucine/L-Isoleucine is linked to the complex of livF/RPSI07_0101 [livF]/RPSI07_1795 [livF] + livG group (livG, RPSI07_mp0604 [livG], RPSI07_0100 [livG], RPSI07_1794 [livG]) + livM group (livM, RPSI07_mp0604 [livG], RPSI07_0104 [livM], RPSI07_1793 [livM], RPSI07_1175 [livM], RPSI07_mp1339 [livM]) + livH group (livH, ABC transporter, RPSI07_0103 [livH], RPSI07_1174 [livH], RPSI07_1792 [livH], RPSI07_mp1338 [livH]) + putative leucine transporter subunit group (putative leucine transporter subunit, RPSI07_0115 [livK], RPSI07_0143 [livK], RPSI07_0102 [livK], RPSI07_1046 [livK], RPSI07_2762 [livK], RPSI07_mp0014 [livK], RPSI07_1178 [livK], RPSI07_3107 [livK], RPSI07_1791 [livK], RPSI07_1360 [livK], RPSI07_mp1337 [livK]) (relation type not given).
D-Methionine is linked to the complex of metN + metI + metQ (relation type not given).
Urea is linked to the complex of livF + livG + RPSI07_1390 [urtC] + RPSI07_1389 [urtB] + RPSI07_1388 [urtA] (relation type not given).
Glutathione is linked to the complex of RPSI07_1988 [gsiA] + dppC + dppB + RPSI07_1987 [gsiB] (relation type not given).
Phospholipid is linked to the complex of RPSI07_0536 [mlaF]/RPSI07_3096 [mlaF] + RPSI07_0537 [mlaE]/RPSI07_3097 [mlaE] + RPSI07_0540 [mlaC] + RPSI07_0538 [mlaD]/RPSI07_3095 [mlaD] + RPSI07_0541 [mlaB] (relation type not given).
Adenosine/Inosine/Uridine is linked to the complex of RPSI07_1249 [bmpA] + RPSI07_1250 [nupC] + rbsA + RPSI07_1251 [nupB] (relation type not given).
L-Arabinose is linked to the complex of araG + araH + araF (relation type not given).
D-Xylose is linked to the complex of xylG + xylH + xylF (relation type not given).
AI-2/D-Ribose/D-Xylose is linked to the complex of rbsA + rbsC + rbsB/RPSI07_mp1025 [rbsB] (relation type not given).
sn-Glycerol 3-phosphate is linked to the complex of ugpC + ugpE + ugpA + ugpB (relation type not given).
myo-Inositol is linked to the complex of RPSI07_2123 [inositol transport system ATP-binding protein] + RPSI07_2122 [inositol transport system permease protein] + RPSI07_2124 [inositol transport system substrate-binding protein] (relation type not given).
Glycerol is linked to the complex of ugpC + RPSI07_0447 [glpQ] + RPSI07_0448 [glpP] + RPSI07_0445 [glpV] (relation type not given).

[Genes]
cysP (RPSI07_2031): thiosulfate transport protein; ABC superfamily, periplasmic and binding component [K23163]
cysT (RPSI07_2022): thiosulfate transport protein; ABC superfamily, membrane component [K02046]
cysW (RPSI07_2021): thiosulfate transport protein; ABC superfamily, membrane component [K02047]
cysA (RPSI07_2020): thiosulfate transport protein; ABC transporter, ATP-binding component [K02045; EC 7.3.2.3]
RPSI07_1336: putative ABC-type tungstate transport system [K05772]
RPSI07_0886: putative molybdenum transport system permease protein modB [K05773]
RPSI07_0885: ABC transporter related, ATP binding, putative Heme-transporting ATPase [K06857; EC 7.3.2.6]
nasF (RPSI07_3027): Nitrate ABC transporter, periplasmic component [K15576]
nasE (RPSI07_3028): nitrate ABC transporter [K15577]
nasD (RPSI07_3029): nitrate ABC transporter, ATP-binding component [K15578; EC 7.3.2.4]
ssuA (RPSI07_mp1371): alkanesulfonate transporter subunit; periplasmic-binding component of ABC superfamily [K15553]
ssuA (RPSI07_2029): alkanesulfonates binding signal peptide protein [K15553]
RPSI07_0049: putative ABC transporter, periplasmic-binding component [K15553]
RPSI07_2179: putative ABC transporter, periplasmic-binding component [K15553]
RPSI07_mp1524: putative ABC-type nitrate/sulfonate/bicarbonate transport systems, periplasmic components (tauA) [K15553]
ssuC (RPSI07_2027): alkanesulfonate transport protein; ABC superfamily, membrane component [K15554]
RPSI07_mp1523: Binding-protein-dependent transport systems (glycine betaine and nitrate/sulfonate/bicarbonate) inner membrane component, ABC transporter, permease protein [K15554]
RPSI07_2177: putative ABC-type transport system, permease component [K15554]
ssuB (RPSI07_2026): Aliphatic sulfonates import ATP-binding protein [K15555; EC 7.6.2.14]
tauB (RPSI07_mp1522): Taurine-transporting ATPase, ABC transporter, atp_binding component [K15555; EC 7.6.2.14]
RPSI07_2178: putative ABC-type multidrug transport system, ATPase component [K15555; EC 7.6.2.14]
modA (RPSI07_mp0073): molybdate transport protein; ABC transporter, periplasmic binding component [K02020]
RPSI07_3182: putative molybdate-binding periplasmic protein precursor [K02020]
modB (RPSI07_mp1180): Molybdate ABC transporter, permease protein [K02018]
modC (RPSI07_mp1181): molybdate ABC transporter ATP-binding protein [K02017; EC 7.3.2.5]
RPSI07_0565: putative iron(III)-binding periplasmic protein precursor (fbpA) [K02012]
RPSI07_0562: putative iron(III)-binding periplasmic protein precursor (fbpA) [K02012]
RPSI07_0561: putative Ferric transport system permease protein fbpB [K02011]
RPSI07_0560: putative atp-binding abc transporter protein [K02010; EC 7.2.2.7]
RPSI07_0950: putative ABC-type glycine betaine transport system, Substrate-binding inner membrane component [K05845]
RPSI07_0540: putative ABC-type toluene transporter, auxiliary component [K07323]
RPSI07_0538: putative ABC-type transporter, periplasmic binding component [K02067]
RPSI07_3095: putative ABC-type transporter, periplasmic component (resistance to organic solvents) [K02067]
RPSI07_0537: conserved membrane protein of unknown function, DUF140 [K02066]
RPSI07_3097: putative abc-type transport system, permease component abc transporter protein (resistance to organic solvents) [K02066]
RPSI07_0541: conserved protein of unknown function, STAS domain [K07122]
RPSI07_0536: putative ABC transporter, atp-binding component [K02065]
RPSI07_3096: putative ATP binding ABC transporter protein (resistance to organic solvents) [K02065]
RPSI07_1249: putative outer membrane lipoprotein [K07335]
RPSI07_1251: putative ABC transport system (permease protein) [K23535]
RPSI07_1250: putative ABC transport system (permease protein) [K23536]
rbsA (RPSI07_1252): Monosaccharide-transporting ATPase (ABC superfamily) [K23537]
RPSI07_mp1025: conserved exported protein of unknown function [K10439]
rbsB (RPSI07_2378): ribose ABC transporter, periplasmic ribose-binding protein [K10439]
rbsC (RPSI07_2380): D-ribose transporter subunit; membrane component of ABC superfamily [K10440]
rbsA (RPSI07_2379): fused D-ribose transporter subunits of ABC superfamily: ATP-binding components [K10441; EC 7.5.2.7]
araF (RPSI07_0751): L-arabinose transporter subunit; periplasmic-binding component of ABC superfamily [K10537]
araH (RPSI07_0753): fused L-arabinose transporter subunits of ABC superfamily: membrane components [K10538]
araG (RPSI07_0752): fused L-arabinose transporter subunits of ABC superfamily: ATP-binding components [K10539; EC 7.5.2.12]
xylF (RPSI07_mp1739): D-xylose-binding periplasmic protein precursor, Monosaccharide-transporting ATPase [K10543]
xylH (RPSI07_mp1741): Xylose transport system permease protein xylH, monosaccharide-transporting ATPase [K10544]
xylG (RPSI07_mp1740): Xylose import ATP-binding protein xylG, monosaccharide-transporting ATPase [K10545; EC 7.5.2.10]
RPSI07_2124: putative rhizopine-binding protein precursor (mocB) [K17213]
RPSI07_2122: putative sugar transmembrane abc transporter protein (rbsC) [K17214]
RPSI07_2123: putative ribose/galactose/methyl galactoside import ATP-binding protein [K17215]
RPSI07_0445: putative ABC-type sugar transporter, probable sugar binding precursor [K17321]
RPSI07_0448: putative ABC transporter permease [K17322]
RPSI07_0447: putative sugar ABC transporter permease [K17323]
ugpC (RPSI07_0450): sn-glycerol-3-phosphate transport ATP-binding protein [K17324]
ugpC (RPSI07_0449): sn-glycerol-3-phosphate transport ATP-binding protein [K17325]
ugpB (RPSI07_2101): Glycerol-3-phosphate-binding periplasmic protein [K05813]
ugpA (RPSI07_2100): sn-glycerol-3-phosphate transport system permease protein [K05814]
ugpE (RPSI07_2099): sn-glycerol-3-phosphate transport system permease protein [K05815]
ugpC (RPSI07_2098): sn-glycerol-3-phosphate transport ATP-binding protein [K05816; EC 7.6.2.10]
pstS (RPSI07_0134): Phosphate-binding protein pstS precursor (PBP), ABC superfamily [K02040]
pstS (RPSI07_1570): Phosphate-binding protein pstS precursor (PBP), ABC transporter [K02040]
pstC (RPSI07_1571): Phosphate transport system permease, ABC transporter [K02037]
pstA (RPSI07_1572): Phosphate transport system permease, ABC transporter [K02038]
pstB (RPSI07_1573): Phosphate import ATP-binding protein, ABC transporter [K02036; EC 7.3.2.1]
glnH (RPSI07_1323): glutamine transporter subunit; periplasmic binding component of ABC superfamily [K10036]
glnP (RPSI07_1322): glutamine transporter subunit; membrane component of ABC superfamily [K10037]
glnQ (RPSI07_1321): high-affinity glutamine transport protein, ABC transporter, ATP binding component [K10038; EC 7.4.2.1]
gltI (RPSI07_2887): glutamate/aspartate transport protein; ABC superfamily, periplasmic binding component [K10001]
gltI (RPSI07_3292): glutamate/aspartate transport protein; ABC superfamily, periplasmic binding component [K10001]
gltI (RPSI07_1161): glutamate/aspartate ABC transporter,periplasmic binding subunit [K10001]
gltK (RPSI07_2885): glutamate/aspartate transport protein; ABC superfamily, membrane component [K10002]
gltJ (RPSI07_2886): glutamate/aspartate transport protein; ABC superfamily, membrane component [K10003]
gltL (RPSI07_2884): glutamate/aspartate transport protein; ABC superfamily, atp_binding component [K10004; EC 7.4.2.1]
putative leucine transporter subunit (RPSI07_mp1692): periplasmic-binding component of ABC superfamily [K01999]
RPSI07_0115: putative amino-acid ABC transporter [K01999]
RPSI07_0143: putative ABC-type branched-chain amino acid transport system [K01999]
RPSI07_0102: putative branched-chain amino acid transport system permease, periplasmic component [K01999]
RPSI07_1046: putative branched-chain amino acid ABC transporter, periplasmic component [K01999]
putative leucine transporter subunit (RPSI07_1033): periplasmic-binding component of ABC superfamily (livK) [K01999]
RPSI07_2762: putative branched amino acid transport system permease, periplasmic binding component [K01999]
RPSI07_mp0014: putative Leu/Ile/Val-binding periplasmic (Pbp) abc transporter protein [K01999]
RPSI07_1178: putative substrate-binding periplasmic abc transporter protein [K01999]
RPSI07_3107: putative branched amino acid transport system permease, periplasmic binding component [K01999]
RPSI07_1791: putative ABC-type branched-chain amino acid transporter, periplasmic component [K01999]
RPSI07_1360: putative branched amino acid ABC transporter [K01999]
RPSI07_mp1337: putative Leu/Ile/Val-binding periplasmic (PBP) ABC transporter protein [K01999]
RPSI07_0103: putative Branched-chain amino acid transport system permease, membrane component (livH) [K01997]
livH (RPSI07_1034): leucine/isoleucine/valine transporter subunit; membrane component of ABC superfamily [K01997]
livH (RPSI07_mp0015): high-affinity branched-chain leucine/isoleucine/valine transporter subunit protein (ABC superfamily, membrane) [K01997]
RPSI07_1174: putative transmembrane abc transporter protein [K01997]
RPSI07_1792: putative ABC-type branched-chain amino acid transporter, membrane component (livH) [K01997]
ABC transporter (RPSI07_mp0603): branched-chain amino acid transport protein [K01997]
RPSI07_mp1338: putative ABC-type branched-chain amino acid transport system, permease component. Phosphotransferase system, fructose-specific IIC domain [K01997]
RPSI07_mp0604: ABC transporter, permease protein (N-ter) and ATP-binding protein (C-ter) [K01995, K01998]
RPSI07_0104: putative Branched-chain amino acid transport system permease, membrane component (livM) [K01998]
livM (RPSI07_1035): leucine/isoleucine/valine transporter subunit; Inner-membrane translocator, membrane component of ABC superfamily [K01998]
livM (RPSI07_mp0016): leucine/isoleucine/valine transporter permease subunit (transmembrane abc transporter) [K01998]
RPSI07_1793: putative ABC-type branched-chain amino acid transporter, membrane component [K01998]
RPSI07_1175: putative transmembrane abc transporter protein [K01998]
RPSI07_mp1339: putative ABC-type branched-chain amino acid transport system, permease component [K01998]
RPSI07_0100: putative branched-chain amino acid transport system permease, ATP binding component [K01995]
livG (RPSI07_1036): leucine/isoleucine/valine transporter subunit; ATP-binding component of ABC superfamily [K01995]
livG (RPSI07_mp0017): leucine/isoleucine/valine transporter subunit; ATP-binding component of ABC superfamily [K01995]
livG (RPSI07_1176): leucine/isoleucine/valine transporter subunit; ATP-binding component of ABC superfamily [K01995]
RPSI07_1794: putative ABC-type branched-chain amino acid transporter, atp_binding component [K01995]
livG (RPSI07_mp1340): leucine/isoleucine/valine transporter subunit; ATP-binding component of ABC superfamily [K01995]
RPSI07_0101: putative leucine/isoleucine/valine transporter subunit; ATP-binding component of ABC superfamily (livF) [K01996]
livF (RPSI07_1037): leucine/isoleucine/valine transporter subunit; ATP-binding component of ABC superfamily [K01996]
livF (RPSI07_mp0018): Leucine/isoleucine/valine transporter subunit; ATP-binding component of ABC superfamily [K01996]
RPSI07_1795: putative ABC-type branched-chain amino acid transporter, ATP_binding component [K01996]
livF (RPSI07_1177): High-affinity branched-chain amino acid transport ATP-binding protein [K01996]
livF (RPSI07_mp0605): leucine/isoleucine/valine transporter subunit; ATP-binding component of ABC superfamily [K01996]
livF (RPSI07_mp1341): leucine/isoleucine/valine transporter subunit; ATP-binding component of ABC superfamily; Fe(3+)-transporting ATPase [K01996]
metQ (RPSI07_0055): DL-methionine transporter subunit; periplasmic-binding component of ABC superfamily [K02073]
metQ (RPSI07_2462): D-and L-methionine ABC transporter, periplasmic component [K02073]
metI (RPSI07_2463): D-and L-methionine ABC transporter, membrane component [K02072]
metN (RPSI07_2464): D-and L-methionine ABC transporter, atp_binding component [K02071]
RPSI07_1388: putative Branched-chain amino acid ABC transporter, periplasmic amino acid-binding component (LivK family) [K11959]
RPSI07_1389: putative high-affinity branched-chain amino acid transport system permease (livH or livM) [K11960]
RPSI07_1390: putative high-affinity branched-chain amino acid transport system permease (livM or livH) [K11961]
livG (RPSI07_1391): High-affinity branched-chain amino acid transport ATP-binding protein [K11962]
livF (RPSI07_1392): High-affinity branched-chain amino acid transport ATP-binding protein [K11963]
RPSI07_1987: putative dipeptide ABC transporter, periplasmic_binding component [K13889]
dppB (RPSI07_1986): dipeptide transporter; membrane component of ABC superfamily [K13890]
dppC (RPSI07_1985): D-ala-D-ala transporter subunit; membrane component of ABC superfamily [K13891]
RPSI07_1988: putative oligopeptide ABC transporter, fused atp_binding components [K13892]
RPSI07_2204: putative ABC-type transport system, periplasmic component [K13893]
RPSI07_2203: putative inner membrane ABC transporter permease [K13894]
RPSI07_2202: putative ABC-type transport system, permease component [K13895]
RPSI07_2201: putative ABC-type transport system, ATP binding component [K13896]
ctrB (RPSI07_2504): capsule export inner-membrane protein CtrB [K10107]
ctrC (RPSI07_2505): Capsule polysaccharide export inner-membrane protein ctrC [K09688]
ctrD (RPSI07_2506): Capsule polysaccharide export ATP-binding protein ctrD [K09689; EC 7.6.2.12]
RPSI07_1454: putative ABC transporter transmembrane permease protein [K09694]
RPSI07_1455: putative ABC transporter, ATP-binding component [K09695]
lolE (RPSI07_2259): outer membrane-specific lipoprotein transporter subunit; membrane component of ABC superfamily [K09808]
lolD (RPSI07_2258): outer membrane lipoproteins ABC transporter, ATP_binding component [K09810; EC 7.6.2.-]
RPSI07_1058: putative permease, predicted YjgP/YjgQ family [K07091]
RPSI07_1057: putative permease, predicted YjgP/YjgQ family [K11720]
RPSI07_2997: putative ABC transport protein, atp_binding component [K06861; EC 7.5.2.5]
RPSI07_1870: putative ATP-binding ABC transporter [K14698; EC 7.-.-.-]
RPSI07_1869: putative ATP-binding ABC transporter [K14699; EC 7.-.-.-]
msbA (RPSI07_1223): Lipid A export ATP-binding/permease protein [K11085; EC 7.5.2.6]
cyaB (RPSI07_mp0280): type I (cyclolysin-type) secretion system ATP-binding component, ABC transporter, transmembrane region [K11004]
ABC transporter (RPSI07_2890): putative xenobiotic-transporting ATPase [K24821]
RPSI07_2913: putative ABC TRANSPORTER, ATP-binding membrane component [K02471]

This pathway is ABC transporters - Ralstonia solanacearum PSI07.
KEGG pathway rsl02010
Class: Environmental Information Processing > Membrane transport
